Pentose phosphate pathway in Mergibacter septicus

Class: Carbohydrate degradation. Proteins placed by automatic annotation (unreviewed entries).

Sub-pathway: D-ribose 5-phosphate from D-ribulose 5-phosphate (non-oxidative stage)
Step 1 of 1: ribose-5-phosphate isomerase (EC 5.3.1.6). Genes: rpiA (CEP48_03860, A0A8D4IWY6)
  aldehydo-D-ribose 5-phosphate = D-ribulose 5-phosphate [RHEA:14657]

Sub-pathway: D-glyceraldehyde 3-phosphate and beta-D-fructose 6-phosphate from D-ribose 5-phosphate and D-xylulose 5-phosphate (non-oxidative stage)
Step 2 of 3: transaldolase (EC 2.2.1.2). Genes: tal (CEP48_04765, A0A8E3S8H2)
  D-sedoheptulose 7-phosphate + D-glyceraldehyde 3-phosphate = D-erythrose 4-phosphate + beta-D-fructose 6-phosphate [RHEA:17053]

Sub-pathway: D-ribulose 5-phosphate from D-glucose 6-phosphate (oxidative stage)
Step 1 of 3: glucose-6-phosphate dehydrogenase (NADP(+)) (EC 1.1.1.49); glucose-6-phosphate dehydrogenase [NAD(P)(+)] (EC 1.1.1.363). Genes: zwf (CEP48_05660, A0A8D4LNG1)
  D-glucose 6-phosphate + NADP(+) = 6-phospho-D-glucono-1,5-lactone + NADPH + H(+) [RHEA:15841]
Step 2 of 3: 6-phosphogluconolactonase (EC 3.1.1.31). Genes: pgl (CEP48_05665, A0A8D4J1E2)
  6-phospho-D-glucono-1,5-lactone + H2O = 6-phospho-D-gluconate + H(+) [RHEA:12556]
Step 3 of 3: phosphogluconate dehydrogenase (NADP(+)-dependent, decarboxylating) (EC 1.1.1.44). Genes: CEP48_05670 (A0A8D4J0G1)
  6-phospho-D-gluconate + NADP(+) = D-ribulose 5-phosphate + CO2 + NADPH [RHEA:10116]
